EMBL GEMs Halolactibacillus miurensis DSM 17074: genome-scale metabolic model of Halolactibacillus miurensis DSM 17074
Built automatically with CarveMe from the RefSeq genome (Machado et al. 2018, PMID 30192979).

The model has 1327 reactions, 980 metabolites and 647 genes. Metabolites by compartment: cytosol 698, extracellular space 155, periplasm 127.
The model file names no subsystems; reactions are grouped by the subsystem or pathway that their identifiers have in BiGG, VMH, KEGG or MetaCyc, so a group may be only a fragment of its pathway.

Subsystems (reactions, genes):
- Exchange and demand reactions: 153, 0
- Glycerophospholipid metabolism: 88, 12
- Nucleotide Salvage Pathway: 86, 50
- Transport: 82, 103
- Cofactor and Prosthetic Group Biosynthesis: 79, 64
- Alternate Carbon Metabolism: 78, 78
- Cell Envelope Biosynthesis: 74, 24
- Transport, Inner Membrane: 68, 34
- Transport, Outer Membrane Porin: 59, 1
- Membrane Lipid Metabolism: 32, 12
- Transport, extracellular: 26, 13
- Inorganic Ion Transport and Metabolism: 25, 8
- Arginine and proline metabolism: 21, 19
- Glycolysis / Gluconeogenesis: 20, 29
- Purine and Pyrimidine Biosynthesis: 19, 20
- Methionine Metabolism: 19, 12
- Tyrosine, Tryptophan, and Phenylalanine Metabolism: 19, 21
- Valine, leucine, and isoleucine metabolism: 15, 11
- Amino acids and related molecules: 15, 14
- Reactions with no subsystem: 15, 9
- Murein Recycling: 14, 5
- Lipopolysaccharide Biosynthesis / Recycling: 14, 2
- Threonine and Lysine Metabolism: 13, 13
- Murein Biosynthesis: 12, 7
- Cysteine Metabolism: 12, 12
- Carbohydrates and related molecules: 11, 10
- Oxidative Phosphorylation: 11, 12
- Folate Metabolism: 11, 8
- Pentose phosphate pathway: 11, 12
- Histidine metabolism: 10, 10
- Nucleotides and nucleic acids: 9, 7
- Membrane Metabolism: 9, 0
- Pyruvate metabolism: 8, 6
- Glycine and Serine Metabolism: 8, 12
- Transport, Outer Membrane: 7, 1
- 4 hydroxyphenylacetate catabolism: 6, 2
- PHAs Metabolism: 6, 1
- Citric Acid Cycle: 6, 5
- Nucleotide Metabolism: 6, 5
- Alanine and Aspartate Metabolism: 6, 6
- Starch and sucrose metabolism: 6, 7
- Sterol Biosynthesis: 6, 3
- Valine, leucine and isoleucine degradation: 6, 5
- Xylan Metabolism: 6, 4
- NAD Metabolism: 6, 5
- Anaplerotic Reactions: 5, 5
- Methylglyoxal Metabolism: 4, 5
- Pyrimidine metabolism: 4, 3
- Fatty acid synthesis: 4, 2
- Lysine biosynthesis: 3, 2
- Amino Acid Metabolism: 3, 3
- Glycerolipid metabolism: 3, 5
- Butanoate metabolism: 3, 2
- Nitrogen metabolism: 3, 2
- Membrane bioenergetics: 3, 2
- Fatty Acid Metabolism: 3, 0
- Fructose and mannose metabolism: 3, 2
- Glutamate metabolism: 3, 4
- Central Metabolism: 3, 2
- Mannan Metabolism: 3, 1
- Tyrosine metabolism: 2, 1
- Lipids: 2, 2
- Propanoate metabolism: 2, 1
- TCA cycle: 2, 1
- ATP-driven transport: 2, 3
- Aromatic Compound degradation: 2, 0
- Purine metabolism: 2, 2
- Folate biosynthesis: 2, 2
- Riboflavin metabolism: 2, 2
- Polyprenyl Metabolism: 2, 1
- Phosphate and sulfur: 2, 0
- Energy Metabolism: 2, 0
- Galactose metabolism: 2, 2
- Glucan Metabolism: 2, 3
- Glyoxylate and dicarboxylate metabolism: 2, 1
- Laminarine Metabolism: 2, 3
- Biomass and maintenance functions: 2, 3
- 1 2 Propanediol Catabolism: 1, 0
- Aromatic Compounds Degradation, B Ketoadipate pathway: 1, 0
- Benzoate degradation: 1, 1
- Vitamins & Cofactor Biosynthesis: 1, 1
- Pyruvate Met: 1, 1
- Nucleotides: 1, 1
- Purine metabolism (De novo): 1, 2
- Starch metabolism: 1, 1
- Phenylalanine, tyrosine and tryptophan biosynthesis: 1, 2
- Cellulose Metabolism: 1, 1
- Alternate Carbon and Nitrogen source, Amines and Polyamines Metabolism: 1, 1
- Glycine, serine and threonine metabolism: 1, 0
- One carbon pool by folate: 1, 0
- Glyoxylate Metabolism: 1, 1
- Glycogen Metabolism: 1, 1
- Glutathione metabolism: 1, 2
- Fatty acid elongation: 1, 2
- Nitrite metabolism: 1, 1
- Respiration: 1, 1
- Vitamins and Cofactor Biosynthesis: 1, 1
- Putative Transporters: 1, 1
- Raffinose Metabolism: 1, 1
- Secondary transporters: 1, 1
- Oxidoreduction of electron transfer metabolites: 1, 0
- FUM transport: 1, 1
- Cofactor and Prosthetic Group Metabolism: 1, 2
- Thiamine metabolism: 1, 1
- Tryptophan metabolism: 1, 2
- Sulfur metabolism: 1, 0
- Aminosugar metabolism: 1, 2

Biomass reaction Biomass reaction: 0.000215957 10-Formyltetrahydrofolate + 0.497466 L-Alanine + 0.000215957 S-Adenosyl-L-methionine + 0.286451 L-Arginine + 0.233442 L-Asparagine + 0.233442 L-Aspartate + 52.4155 ATP + 0.00504062 Calcium + 0.00504062 Chloride + 0.000557809 Coenzyme A + 9.68419e-05 Co2+ + 0.129292 CTP + 0.000686609 Cu2+ + 0.0886878 L-Cysteine + 0.0253397 DATP + 0.0261638 DCTP + 0.0261638 DGTP + 0.0253397 DTTP + 0.000215957 Flavin adenine dinucleotide oxidized + 0.00650293 Fe2+ + 0.00756142 Fe3+ + 0.254849 L-Glutamine + 0.254849 L-Glutamate + 0.59329 Glycine + 0.208303 GTP + 47.0666 H2O + 0.0917461 L-Histidine + 0.281354 L-Isoleucine + 0.189029 Potassium + 0.436303 L-Leucine + 0.332324 L-Lysine + 0.148832 L-Methionine + 0.00840103 Magnesium + 0.000215957 5,10-Methylenetetrahydrofolate + 0.000669178 Mn2+ + 9.68419e-05 Menaquinol 8 + 0.00177318 Nicotinamide adenine dinucleotide + 0.000432883 Nicotinamide adenine dinucleotide phosphate + 0.179414 L-Phenylalanine + 0.214074 L-Proline + 0.000215957 Pyridoxal 5'-phosphate + 0.000215957 Riboflavin + 0.208977 L-Serine + 0.004201 Sulfate + 0.000215957 5,6,7,8-Tetrahydrofolate + 0.000215957 Thiamine diphosphate + 0.245675 L-Threonine + 0.0550478 L-Tryptophan + 0.133541 L-Tyrosine + 0.0968419 Undecaprenyl-diphospho-N-acetylmuramoyl-(N-acetylglucosamine)-L-ala-D-glu-meso-2,6-diaminopimeloyl-D-ala-D-ala + 0.139553 UTP + 0.409798 L-Valine + 0.000330231 Zinc => 52.2462 ADP + 52.2462 H+ + 52.242 Phosphate + 0.749462 Diphosphate